Gluconeogenesis in Pedobacter polaris

Class: Carbohydrate biosynthesis. Proteins placed by automatic annotation (unreviewed entries).

Member: glucose-6-phosphate isomerase (EC 5.3.1.9). Genes: pgi (FA048_01210, A0A4U1CYB6)
  alpha-D-glucose 6-phosphate = beta-D-fructose 6-phosphate [RHEA:11816]
Member: triose-phosphate isomerase (EC 5.3.1.1). Genes: tpiA (FA048_10515, A0A4U1CSA0)
  D-glyceraldehyde 3-phosphate = dihydroxyacetone phosphate [RHEA:18585]
Member: phosphoenolpyruvate carboxykinase (ATP) (EC 4.1.1.49). Genes: pckA (FA048_04995, A0A4U1CUP2)
  oxaloacetate + ATP = phosphoenolpyruvate + ADP + CO2 [RHEA:18617]
